Chorismate biosynthesis in Petropleomorpha daqingensis

Class: Metabolic intermediate biosynthesis. Proteins placed by automatic annotation (unreviewed entries).

Sub-pathway: chorismate from D-erythrose 4-phosphate and phosphoenolpyruvate
Step 1 of 7: 3-deoxy-7-phosphoheptulonate synthase (EC 2.5.1.54). Genes: GGQ55_003578 (A0A853CHM0), GGQ55_003949 (A0A853CKH2)
  D-erythrose 4-phosphate + phosphoenolpyruvate + H2O = 7-phospho-2-dehydro-3-deoxy-D-arabino-heptonate + phosphate [RHEA:14717]
Step 2 of 7: 3-dehydroquinate synthase (EC 4.2.3.4). Genes: aroB (GGQ55_004149, A0A853CL38)
  7-phospho-2-dehydro-3-deoxy-D-arabino-heptonate = 3-dehydroquinate + phosphate [RHEA:21968]
Step 3 of 7: 3-dehydroquinate dehydratase (EC 4.2.1.10). Genes: aroQ (GGQ55_004150, A0A853CMZ5)
  3-dehydroquinate = 3-dehydroshikimate + H2O [RHEA:21096]
Step 4 of 7: shikimate dehydrogenase (NADP(+)) (EC 1.1.1.25); quinate/shikimate dehydrogenase [NAD(P)(+)] (EC 1.1.1.282); quinate/shikimate dehydrogenase (NAD(+)) (EC 1.1.1.24). Genes: aroE (GGQ55_003624, A0A853CJ33)
  shikimate + NADP(+) = 3-dehydroshikimate + NADPH + H(+) [RHEA:17737]
  L-quinate + NAD(+) = 3-dehydroquinate + NADH + H(+) [RHEA:22364]
  shikimate + NAD(+) = 3-dehydroshikimate + NADH + H(+) [RHEA:17741]
Step 5 of 7: shikimate kinase (EC 2.7.1.71). Genes: aroK (GGQ55_004148, A0A853CJC8)
  shikimate + ATP = 3-phosphoshikimate + ADP + H(+) [RHEA:13121]
Step 6 of 7: 3-phosphoshikimate 1-carboxyvinyltransferase (EC 2.5.1.19). Genes: aroA (GGQ55_000790, A0A853CD21)
  3-phosphoshikimate + phosphoenolpyruvate = 5-O-(1-carboxyvinyl)-3-phosphoshikimate + phosphate [RHEA:21256]
Step 7 of 7: chorismate synthase (EC 4.2.3.5). Genes: aroC (GGQ55_004147, A0A853CM24)
  5-O-(1-carboxyvinyl)-3-phosphoshikimate = chorismate + phosphate [RHEA:21020]
